L-phenylalanine biosynthesis in Shewanella denitrificans OS217

Class: Amino-acid biosynthesis. Proteins placed by automatic annotation (unreviewed entries).

Sub-pathway: phenylpyruvate from prephenate
Step 1 of 1: prephenate dehydratase (EC 4.2.1.51). Genes: Sden_2747 (Q12KK0)
  prephenate + H(+) = 3-phenylpyruvate + CO2 + H2O [RHEA:21648]
